UMP biosynthesis via de novo pathway in Kaistia hirudinis

Class: Pyrimidine metabolism. Proteins placed by automatic annotation (unreviewed entries).

Sub-pathway: (S)-dihydroorotate from bicarbonate
Step 1 of 3: carbamoyl-phosphate synthase (glutamine-hydrolyzing) (EC 6.3.5.5); glutaminase (EC 3.5.1.2). Genes: carA (GGR25_004115, A0A840AW87)
  hydrogencarbonate + L-glutamine + 2 ATP + H2O = carbamoyl phosphate + L-glutamate + 2 ADP + phosphate + 2 H(+) [RHEA:18633]
  L-glutamine + H2O = L-glutamate + NH4(+) [RHEA:15889]
Step 1 of 3: carbamoyl-phosphate synthase (glutamine-hydrolyzing) (EC 6.3.5.5); carbamoyl-phosphate synthase (ammonia) (EC 6.3.4.16). Genes: carB (GGR25_004127, A0A840AV16)
  hydrogencarbonate + L-glutamine + 2 ATP + H2O = carbamoyl phosphate + L-glutamate + 2 ADP + phosphate + 2 H(+) [RHEA:18633]
  hydrogencarbonate + NH4(+) + 2 ATP = carbamoyl phosphate + 2 ADP + phosphate + 2 H(+) [RHEA:18029]
Step 2 of 3: aspartate carbamoyltransferase (EC 2.1.3.2). Genes: pyrB (GGR25_004352, A0A840AVU8)
  carbamoyl phosphate + L-aspartate = N-carbamoyl-L-aspartate + phosphate + H(+) [RHEA:20013]

Sub-pathway: orotate from (S)-dihydroorotate (quinone route)
Step 1 of 1: dihydroorotate dehydrogenase (quinone) (EC 1.3.5.2). Genes: pyrD (GGR25_004513, A0A840ASR7)
  (S)-dihydroorotate + a quinone = orotate + a quinol [RHEA:30187]

Sub-pathway: UMP from orotate
Step 1 of 2: orotate phosphoribosyltransferase (EC 2.4.2.10). Genes: pyrE (GGR25_000186, A0A840AJG5)
  orotidine 5'-phosphate + diphosphate = orotate + 5-phospho-alpha-D-ribose 1-diphosphate [RHEA:10380]
Step 2 of 2: orotidine-5'-phosphate decarboxylase (EC 4.1.1.23). Genes: pyrF (GGR25_002110, A0A840ALA8)
  orotidine 5'-phosphate + H(+) = UMP + CO2 [RHEA:11596]
